guadinomine B biosynthesis in Chlorella ohadii
Subsystem of Chlorella Ohadii GEM (fayazsoleymani/c_ohadii_GEM), a genome-scale metabolic model of Chlorella ohadii. It holds 3 reactions and 3 genes.
The model file names no subsystems; reactions are grouped by the subsystem or pathway that their identifiers have in BiGG, VMH, KEGG or MetaCyc, so a group may be only a fragment of its pathway.

1. D-glucosyl-N-acylsphinganine 4-desaturase (RXN-11341), EC 1.14.19.17
   2 FERROCYTOCHROME-B5 + Glucosyl-acyl-sphinganines + 2 H+ + oxygen -> 2 FERRICYTOCHROME-B5 + Glucosyl-acyl-sphingosines + 2 H2O  (endoplasmicReticulum)
   Genes: KAI7840390.1

2. glucosyl-3-phosphoglycerate phosphatase (RXN-12039)
   2-[2-O-(alpha-D-mannopyranosyl)-(1rarr2)-alpha-D-glucopyranosyl]-3-phospho-D-glycerate + H2O -> 2-[2-O-(alpha-D-mannopyranosyl)-(1rarr2)-alpha-D-glucopyranosyl]-D-glycerate + phosphate  (cytoplasm)
   Genes: KAI7840876.1

3. tetraketide-[streptovaricin PKS] synthase (RXN-20269)
   Amino-Hydroxybenzoyl-Streptovaricin-PKS + 4 H+ + NADPH + 2 (S)-methylmalonyl-CoA + malonyl-CoA -> Tetraketide-Streptovaricin-PKS + NADP+ + 3 CO2 + 3 CoA  (chloroplast)
   Genes: KAI7841989.1